Galactose metabolism in Paenalicyclobacillus ferrooxydans

Class: Carbohydrate metabolism. Proteins placed by automatic annotation (unreviewed entries).

Member: galactokinase (EC 2.7.1.6). Genes: galK (AN477_07675, A0A0P9CX48)
  alpha-D-galactose + ATP = alpha-D-galactose 1-phosphate + ADP + H(+) [RHEA:13553]
Member: UDP-glucose 4-epimerase (EC 5.1.3.2). Genes: AN477_06885 (A0A0P9CEV2), AN477_07670 (A0A0P9GT76)
  UDP-alpha-D-glucose = UDP-alpha-D-galactose [RHEA:22168]
